dTDP-β-L-rhamnose biosynthesis

Organism: Lactococcus lactis 1064-C11
Source: Lactococcus_lactis_1064_C11_PGDB PathoLogic 1.0 (computationally predicted pathway/genome database)

Identifier: DTDPRHAMSYN-PWY
Pathway class: dTDP-sugar Biosynthesis
Evidence: computational

Steps:
1. D-glucopyranose 6-phosphate <=> α-D-glucopyranose 1-phosphate (EC 5.4.2.2; PHOSPHOGLUCMUT-RXN)
   no enzyme is linked to this step in the database
2. dTTP + α-D-glucopyranose 1-phosphate + H+ => dTDP-α-D-glucose + diphosphate (EC 2.7.7.24; DTDPGLUCOSEPP-RXN)
   enzyme: Glucose-1-phosphate thymidylyltransferase 1, encoded by rfbA (PPHIGDPK_01154)
3. dTDP-α-D-glucose => H2O + dTDP-4-dehydro-6-deoxy-α-D-glucopyranose (EC 4.2.1.46; DTDPGLUCDEHYDRAT-RXN)
   enzyme: dTDP-glucose 4,6-dehydratase, encoded by rfbB (PPHIGDPK_01131), rmlB (PPHIGDPK_01150)
4. dTDP-4-dehydro-6-deoxy-α-D-glucopyranose => dTDP-4-dehydro-β-L-rhamnose (EC 5.1.3.13; DTDPDEHYDRHAMEPIM-RXN)
   enzyme: putative dTDP-4-dehydrorhamnose 3,5-epimerase, encoded by rfbC (PPHIGDPK_01152)
5. dTDP-4-dehydro-β-L-rhamnose + NADPH + H+ => dTDP-β-L-rhamnose + NADP+ (EC 1.1.1.133; DTDPDEHYRHAMREDUCT-RXN)
   enzyme: dTDP-4-dehydrorhamnose reductase, encoded by strL (PPHIGDPK_01147)

Genes (5): rfbA, rfbB, rmlB, rfbC, strL
